One subsystem of AGORA2 Shigella sonnei FDAARGOS 71, a genome-scale metabolic model of Shigella sonnei FDAARGOS 71, version 2.01: 10 reactions and 10 genes.

1. Alanine Racemase, EC 5.1.1.1
   L-alanine ⇌ D-alanine  (cytosol)
   Genes: Shigella_sonnei_FDAARGOS_71__.RAST.CDS.3817 or Shigella_sonnei_FDAARGOS_71__.RAST.CDS.2207

2. D-alanine--D-alanine ligase (EC 6.3.2.4)
   2 D-alanine + ATP → ADP + D-Alanyl-D-alanine + H+ + phosphate  (cytosol)

3. D-Amino acid dehydrogenase, EC 1.4.99.1
   D-alanine + FAD + H2O → FADH2 + Ammonium + Pyruvate  (cytosol)
   Genes: Shigella_sonnei_FDAARGOS_71__.RAST.CDS.3816

4. Argininosuccinate Lyase, EC 4.3.2.1
   N(omega)-(L-Arginino)succinate ⇌ L-arginine + Fumarate  (cytosol)
   Genes: Shigella_sonnei_FDAARGOS_71__.RAST.CDS.2107

5. Argininosuccinate Synthase, EC 6.3.4.5
   L-aspartate + ATP + L-citrulline → AMP + N(omega)-(L-Arginino)succinate + H+ + Diphosphate  (cytosol)
   Genes: Shigella_sonnei_FDAARGOS_71__.RAST.CDS.1209

6. Asparagine Synthase (Glutamine-Hydrolysing), EC 6.3.5.4
   L-aspartate + ATP + L-glutamine + H2O → AMP + L-asparagine + L-glutamate + H+ + Diphosphate  (cytosol)
   Genes: Shigella_sonnei_FDAARGOS_71__.RAST.CDS.3200

7. L-Asparagine Amidohydrolase / Cyanoamino Acid Metabolism / Nitrogen Metabolism Ec:3.5.1.1 Ec:3.5.1.38
   L-asparagine + H2O → L-aspartate + Ammonium  (cytosol)
   Genes: Shigella_sonnei_FDAARGOS_71__.RAST.CDS.1123

8. asparagine synthetase, EC 6.3.1.1
   L-aspartate + ATP + Ammonium → AMP + L-asparagine + H+ + Diphosphate  (cytosol)
   Genes: Shigella_sonnei_FDAARGOS_71__.RAST.CDS.1820

9. L-aspartase, EC 4.3.1.1
   L-aspartate → Fumarate + Ammonium  (cytosol)
   Genes: Shigella_sonnei_FDAARGOS_71__.RAST.CDS.2309

10. Aspartate Transaminase, EC 2.6.1.1
   2-Oxoglutarate + L-aspartate ⇌ L-glutamate + Oxaloacetate  (cytosol)
   Genes: Shigella_sonnei_FDAARGOS_71__.RAST.CDS.3537

Subsystem: Alanine and aspartate metabolism